A KEGG organism pathway
Organism: Sphingosinicella sp. BN140058 (Prokaryotes > Bacteria > Alphaproteobacteria > Sphingosinicella)
Derived from the reference map by orthology, which does not show that the pathway is active here.
Only part of this genome's gene assignments is listed here.

[Reaction sequence 1]
Step 1: 5-Phospho-alpha-D-ribose 1-diphosphate + L-Glutamine => 5-Phosphoribosylamine. 5-Phosphoribosylamine + Diphosphate + L-Glutamate <=> L-Glutamine + 5-Phospho-alpha-D-ribose 1-diphosphate + H2O (R01072, EC 2.4.2.14). Catalysed by amidophosphoribosyltransferase: ETR14_23165.
Step 2: 5-Phosphoribosylamine => 5'-Phosphoribosylglycinamide. ATP + 5-Phosphoribosylamine + Glycine <=> ADP + Orthophosphate + 5'-Phosphoribosylglycinamide (R04144, EC 6.3.4.13). Catalysed by phosphoribosylamine---glycine ligase: purD (ETR14_11710).
Step 3: 5'-Phosphoribosylglycinamide => 5'-Phosphoribosyl-N-formylglycinamide. 10-Formyltetrahydrofolate + 5'-Phosphoribosylglycinamide <=> Tetrahydrofolate + 5'-Phosphoribosyl-N-formylglycinamide (R04325, EC 2.1.2.2). Catalysed by phosphoribosylglycinamide formyltransferase 1: ETR14_23835. Alternatively: Formate + ATP + 5'-Phosphoribosylglycinamide <=> ADP + Orthophosphate + 5'-Phosphoribosyl-N-formylglycinamide (R06974, EC 6.3.1.21). Catalysed by phosphoribosylglycinamide formyltransferase 2: ETR14_00850.
Step 4: 5'-Phosphoribosyl-N-formylglycinamide => 2-(Formamido)-N1-(5'-phosphoribosyl)acetamidine. ATP + 5'-Phosphoribosyl-N-formylglycinamide + L-Glutamine + H2O <=> ADP + Orthophosphate + 2-(Formamido)-N1-(5'-phosphoribosyl)acetamidine + L-Glutamate (R04463, EC 6.3.5.3). Catalysed by phosphoribosylformylglycinamidine synthase subunit PurS: purS (ETR14_19130); phosphoribosylformylglycinamidine synthase subunit PurQ / glutaminase: purQ (ETR14_19125); phosphoribosylformylglycinamidine synthase subunit PurL: purL (ETR14_15440).
Step 5: 2-(Formamido)-N1-(5'-phosphoribosyl)acetamidine => Aminoimidazole ribotide. ATP + 2-(Formamido)-N1-(5'-phosphoribosyl)acetamidine <=> ADP + Orthophosphate + Aminoimidazole ribotide (R04208, EC 6.3.3.1). Catalysed by phosphoribosylformylglycinamidine cyclo-ligase: ETR14_23840.
Step 6: Aminoimidazole ribotide => 5-Carboxyamino-1-(5-phospho-D-ribosyl)imidazole. ATP + Aminoimidazole ribotide + HCO3- <=> ADP + Orthophosphate + 5-Carboxyamino-1-(5-phospho-D-ribosyl)imidazole (R07404, EC 6.3.4.18). Catalysed by 5-(carboxyamino)imidazole ribonucleotide synthase: ETR14_11780.
Step 7: 5-Carboxyamino-1-(5-phospho-D-ribosyl)imidazole <=> 1-(5-Phospho-D-ribosyl)-5-amino-4-imidazolecarboxylate (R07405, EC 5.4.99.18). Catalysed by 5-(carboxyamino)imidazole ribonucleotide mutase: purE (ETR14_11785).
Step 8: 1-(5-Phospho-D-ribosyl)-5-amino-4-imidazolecarboxylate <=> 1-(5'-Phosphoribosyl)-5-amino-4-(N-succinocarboxamide)-imidazole. ATP + 1-(5-Phospho-D-ribosyl)-5-amino-4-imidazolecarboxylate + L-Aspartate <=> ADP + Orthophosphate + 1-(5'-Phosphoribosyl)-5-amino-4-(N-succinocarboxamide)-imidazole (R04591, EC 6.3.2.6). Catalysed by phosphoribosylaminoimidazole-succinocarboxamide synthase: ETR14_08805.
Step 9: 1-(5'-Phosphoribosyl)-5-amino-4-(N-succinocarboxamide)-imidazole <=> 1-(5'-Phosphoribosyl)-5-amino-4-imidazolecarboxamide. 1-(5'-Phosphoribosyl)-5-amino-4-(N-succinocarboxamide)-imidazole <=> Fumarate + 1-(5'-Phosphoribosyl)-5-amino-4-imidazolecarboxamide (R04559, EC 4.3.2.2). Catalysed by adenylosuccinate lyase: ETR14_02285.
Step 10: 1-(5'-Phosphoribosyl)-5-amino-4-imidazolecarboxamide => 1-(5'-Phosphoribosyl)-5-formamido-4-imidazolecarboxamide. 10-Formyltetrahydrofolate + 1-(5'-Phosphoribosyl)-5-amino-4-imidazolecarboxamide <=> Tetrahydrofolate + 1-(5'-Phosphoribosyl)-5-formamido-4-imidazolecarboxamide (R04560, EC 2.1.2.3). Catalysed by phosphoribosylaminoimidazolecarboxamide formyltransferase / IMP cyclohydrolase: purH (ETR14_10760).
Step 11: 1-(5'-Phosphoribosyl)-5-formamido-4-imidazolecarboxamide <=> IMP. IMP + H2O <=> 1-(5'-Phosphoribosyl)-5-formamido-4-imidazolecarboxamide (R01127, EC 3.5.4.10). Catalysed by phosphoribosylaminoimidazolecarboxamide formyltransferase / IMP cyclohydrolase: purH.

[Reaction sequence 2 (genes listed for only part of it)]
Step 1: AMP => IMP. Reaction R00181.
Step 2: IMP => Inosine. IMP + H2O <=> Inosine + Orthophosphate (R01126, EC 3.1.3.5). Catalysed by 5'-nucleotidase: ETR14_25155; 5'/3'-nucleotidase: surE (ETR14_25295).
Step 3: From the substrate of step 1: AMP => Adenosine. AMP + H2O <=> Adenosine + Orthophosphate (R00183, EC 3.1.3.5). Catalysed by 5'-nucleotidase: ETR14_25155; 5'/3'-nucleotidase: surE.
Step 4: Adenosine => Inosine. Adenosine + H2O <=> Inosine + Ammonia (R01560, EC 3.5.4.4). Catalysed by purine-nucleoside/S-methyl-5'-thioadenosine phosphorylase / adenosine deaminase: pgeF (ETR14_13505).
Step 5: Inosine <=> Hypoxanthine. Inosine + Orthophosphate <=> Hypoxanthine + alpha-D-Ribose 1-phosphate (R01863, EC 2.4.2.1). Catalysed by purine-nucleoside/S-methyl-5'-thioadenosine phosphorylase / adenosine deaminase: pgeF.
Step 6: Hypoxanthine => Xanthine. Hypoxanthine + NAD+ + H2O <=> Xanthine + NADH + H+ (R01768, EC 1.17.1.4). Catalysed by xanthine dehydrogenase YagR molybdenum-binding subunit: ETR14_01665, ETR14_07065, ETR14_24975, ETR14_25660; xanthine dehydrogenase YagS FAD-binding subunit: ETR14_01670, ETR14_07070, ETR14_24980, ETR14_25655; xanthine dehydrogenase YagT iron-sulfur-binding subunit: ETR14_01675, ETR14_24985, ETR14_25650.
Step 7: Xanthine => Urate. Xanthine + NAD+ + H2O <=> Urate + NADH + H+ (R02103, EC 1.17.1.4). Catalysed by xanthine dehydrogenase YagR molybdenum-binding subunit: ETR14_01665, ETR14_07065, ETR14_24975, ETR14_25660; xanthine dehydrogenase YagS FAD-binding subunit: ETR14_01670, ETR14_07070, ETR14_24980, ETR14_25655; xanthine dehydrogenase YagT iron-sulfur-binding subunit: ETR14_01675, ETR14_24985, ETR14_25650.

[Reaction sequence 3]
Step 1: IMP => Xanthosine 5'-phosphate. IMP + NAD+ + H2O <=> Xanthosine 5'-phosphate + NADH + H+ (R01130, EC 1.1.1.205). Catalysed by IMP dehydrogenase: guaB (ETR14_23595).
Step 2: Xanthosine 5'-phosphate => GMP. ATP + Xanthosine 5'-phosphate + Ammonia <=> AMP + Diphosphate + GMP (R01230, EC 6.3.5.2). Catalysed by GMP synthase (glutamine-hydrolysing): guaA (ETR14_15355). Alternatively: ATP + Xanthosine 5'-phosphate + L-Glutamine + H2O <=> AMP + Diphosphate + GMP + L-Glutamate (R01231, EC 6.3.5.2). Catalysed by GMP synthase (glutamine-hydrolysing): guaA.
Step 3: GMP <=> GDP. ATP + GMP <=> ADP + GDP (R00332, EC 2.7.4.8). Catalysed by guanylate kinase: ETR14_13155.
Step 4: GDP <=> GTP. ATP + GDP <=> ADP + GTP (R00330, EC 2.7.4.6). Catalysed by nucleoside-diphosphate kinase: ETR14_23820.

[Reaction sequence 4]
Step 1: IMP => N6-(1,2-Dicarboxyethyl)-AMP. GTP + IMP + L-Aspartate <=> GDP + Orthophosphate + N6-(1,2-Dicarboxyethyl)-AMP (R01135, EC 6.3.4.4). Catalysed by adenylosuccinate synthase: ETR14_06680.
Step 2: N6-(1,2-Dicarboxyethyl)-AMP => AMP. N6-(1,2-Dicarboxyethyl)-AMP <=> Fumarate + AMP (R01083, EC 4.3.2.2). Catalysed by adenylosuccinate lyase: ETR14_02285.
Step 3: AMP <=> ADP. ATP + AMP <=> 2 ADP (R00127, EC 2.7.4.3). Catalysed by adenylate kinase: ETR14_15260.
Step 4: ADP <=> ATP. ATP + NDP <=> ADP + Nucleoside triphosphate (R00331, EC 2.7.4.6). Catalysed by nucleoside-diphosphate kinase: ETR14_23820.

[Reaction sequence 5]
Step 1: ADP => dADP. dADP + Thioredoxin disulfide + H2O <=> Thioredoxin + ADP (R02017, EC 1.17.4.1). Catalysed by ribonucleoside-diphosphate reductase alpha chain: ETR14_15640, ETR14_26535; ribonucleoside-diphosphate reductase beta chain: ETR14_15645, ETR14_26530.
Step 2: dADP <=> dATP. ATP + dADP <=> ADP + dATP (R01137, EC 2.7.4.6). Catalysed by nucleoside-diphosphate kinase: ETR14_23820.
Step 3: New starting compound: GDP => dGDP. dGDP + Thioredoxin disulfide + H2O <=> GDP + Thioredoxin (R02019, EC 1.17.4.1). Catalysed by ribonucleoside-diphosphate reductase alpha chain: ETR14_15640, ETR14_26535; ribonucleoside-diphosphate reductase beta chain: ETR14_15645, ETR14_26530.
Step 4: dGDP <=> dGTP. ATP + dGDP <=> ADP + dGTP (R01857, EC 2.7.4.6). Catalysed by nucleoside-diphosphate kinase: ETR14_23820.
Step 5: New starting compound: CDP => dCDP. dCDP + Thioredoxin disulfide + H2O <=> Thioredoxin + CDP (R02024, EC 1.17.4.1). Catalysed by ribonucleoside-diphosphate reductase alpha chain: ETR14_15640, ETR14_26535; ribonucleoside-diphosphate reductase beta chain: ETR14_15645, ETR14_26530.
Step 6: dCDP => dCTP. ATP + dCDP <=> ADP + dCTP (R02326, EC 2.7.4.6). Catalysed by nucleoside-diphosphate kinase: ETR14_23820.
Step 7: New starting compound: UDP => dUDP. dUDP + Thioredoxin disulfide + H2O <=> Thioredoxin + UDP (R02018, EC 1.17.4.1). Catalysed by ribonucleoside-diphosphate reductase alpha chain: ETR14_15640, ETR14_26535; ribonucleoside-diphosphate reductase beta chain: ETR14_15645, ETR14_26530.
Step 8: dUDP => dUTP. ATP + dUDP <=> ADP + dUTP (R02331, EC 2.7.4.6). Catalysed by nucleoside-diphosphate kinase: ETR14_23820.

[Reaction sequence 6 (genes listed for only part of it)]
Step 1: GMP => Guanosine. GMP + H2O <=> Guanosine + Orthophosphate (R01227, EC 3.1.3.5). Catalysed by 5'-nucleotidase: ETR14_25155; 5'/3'-nucleotidase: surE.
Step 2: Guanosine <=> Guanine. Guanosine + Orthophosphate <=> Guanine + alpha-D-Ribose 1-phosphate (R02147, EC 2.4.2.1). Catalysed by purine-nucleoside/S-methyl-5'-thioadenosine phosphorylase / adenosine deaminase: pgeF.
Step 3: Guanine => Xanthine. Reaction R01676.
Step 4: Xanthine => Urate. Reaction R02103 (ETR14_01665, ETR14_07065, ETR14_24975, ETR14_25660, ETR14_01670, ETR14_07070, ETR14_24980, ETR14_25655, ETR14_01675, ETR14_24985, ETR14_25650), as in step 7 of reaction sequence 2.

[Further reactions]
- D-Ribose 5-phosphate => 5-Phospho-alpha-D-ribose 1-diphosphate. ATP + D-Ribose 5-phosphate <=> AMP + 5-Phospho-alpha-D-ribose 1-diphosphate (R01049, EC 2.7.6.1). Catalysed by ribose-phosphate pyrophosphokinase: ETR14_10900.
- 1-(5'-Phosphoribosyl)-5-amino-4-imidazolecarboxamide <=> 5-Amino-4-imidazolecarboxyamide. 1-(5'-Phosphoribosyl)-5-amino-4-imidazolecarboxamide + Diphosphate <=> 5-Amino-4-imidazolecarboxyamide + 5-Phospho-alpha-D-ribose 1-diphosphate (R04378, EC 2.4.2.7). Catalysed by adenine phosphoribosyltransferase: ETR14_25900.
- AMP => Adenine. AMP + H2O <=> Adenine + D-Ribose 5-phosphate (R00182, EC 3.2.2.4). Catalysed by AMP nucleosidase: ETR14_25150.
- Adenine => Hypoxanthine. Adenine + H2O <=> Hypoxanthine + Ammonia (R01244, EC 3.5.4.2). Catalysed by adenine deaminase: ETR14_08515.
- dAMP <=> dADP. ATP + dAMP <=> ADP + dADP (R01547, EC 2.7.4.3). Catalysed by adenylate kinase: ETR14_15260.
- dAMP <=> Deoxyadenosine. dAMP + H2O <=> Deoxyadenosine + Orthophosphate (R02088, EC 3.1.3.5). Catalysed by 5'-nucleotidase: ETR14_25155; 5'/3'-nucleotidase: surE.
- AMP <=> Adenine. AMP + Diphosphate <=> Adenine + 5-Phospho-alpha-D-ribose 1-diphosphate (R00190, EC 2.4.2.7). Catalysed by adenine phosphoribosyltransferase: ETR14_25900.
- Adenosine <=> Adenine. Adenosine + Orthophosphate <=> Adenine + alpha-D-Ribose 1-phosphate (R01561, EC 2.4.2.1). Catalysed by purine-nucleoside/S-methyl-5'-thioadenosine phosphorylase / adenosine deaminase: pgeF.
- Xanthosine 5'-phosphate => Xanthosine. Xanthosine 5'-phosphate + H2O <=> Xanthosine + Orthophosphate (R02719, EC 3.1.3.5). Catalysed by 5'-nucleotidase: ETR14_25155; 5'/3'-nucleotidase: surE.
- ATP => AMP. ATP + H2O <=> AMP + Diphosphate (R00087, EC 3.6.1.9). Catalysed by nucleoside triphosphate diphosphatase: ETR14_24285.
- dGTP => dGMP. dGTP + H2O <=> dGMP + Diphosphate (R01855, EC 3.6.1.-). Catalysed by XTP/dITP diphosphohydrolase: rdgB (ETR14_01510).
- dGMP <=> Deoxyguanosine. dGMP + H2O <=> Deoxyguanosine + Orthophosphate (R01968, EC 3.1.3.5). Catalysed by 5'-nucleotidase: ETR14_25155; 5'/3'-nucleotidase: surE.
- dGMP <=> dGDP. ATP + dGMP <=> ADP + dGDP (R02090, EC 2.7.4.8). Catalysed by guanylate kinase: ETR14_13155.
- N6-Succino-2-amino-2'-deoxyadenylate => dZMP. N6-Succino-2-amino-2'-deoxyadenylate <=> dZMP + Fumarate (R12851, EC 4.3.2.2). Catalysed by adenylosuccinate lyase: ETR14_02285.
- dZMP => dZDP. dZMP + ATP <=> dZDP + ADP (R12852, EC 2.7.4.8). Catalysed by guanylate kinase: ETR14_13155.
- dZDP => dZTP. dZDP + ATP <=> dZTP + ADP (R12853, EC 2.7.4.6). Catalysed by nucleoside-diphosphate kinase: ETR14_23820.
- dGTP => Deoxyguanosine. dGTP + H2O <=> Deoxyguanosine + Triphosphate (R01856, EC 3.1.5.1). Catalysed by dGTPase: ETR14_15545.
- GTP => GMP. GTP + H2O <=> GMP + Diphosphate (R00426, EC 3.6.1.9). Catalysed by nucleoside triphosphate diphosphatase: ETR14_24285.
- GTP => Guanosine 3'-diphosphate 5'-triphosphate. ATP + GTP <=> AMP + Guanosine 3'-diphosphate 5'-triphosphate (R00429, EC 2.7.6.5). Catalysed by GTP diphosphokinase / guanosine-3',5'-bis(diphosphate) 3'-diphosphatase: ETR14_11340.
- Guanosine 3'-diphosphate 5'-triphosphate <=> Guanosine 3',5'-bis(diphosphate). Guanosine 3'-diphosphate 5'-triphosphate + H2O <=> Guanosine 3',5'-bis(diphosphate) + Orthophosphate (R03409, EC 3.6.1.11, 3.6.1.40). Catalysed by exopolyphosphatase / guanosine-5'-triphosphate,3'-diphosphate pyrophosphatase: ETR14_03930, ETR14_23860.
- Guanosine 3',5'-bis(diphosphate) <=> GDP. Guanosine 3',5'-bis(diphosphate) + H2O <=> GDP + Diphosphate (R00336, EC 3.1.7.2). Catalysed by GTP diphosphokinase / guanosine-3',5'-bis(diphosphate) 3'-diphosphatase: ETR14_11340.
- IDP <=> ITP. ATP + IDP <=> ADP + ITP (R00722, EC 2.7.4.6). Catalysed by nucleoside-diphosphate kinase: ETR14_23820.
- ITP => IMP. ITP + H2O <=> IMP + Diphosphate (R00720, EC 3.6.1.66). Catalysed by XTP/dITP diphosphohydrolase: rdgB; nucleoside triphosphate diphosphatase: ETR14_24285.
- ADP-ribose => D-Ribose 5-phosphate. ADP-ribose + H2O <=> AMP + D-Ribose 5-phosphate (R01054, EC 3.6.1.13, 3.6.1.-). Catalysed by ADP-ribose diphosphatase: ETR14_10065.
- alpha-D-Ribose 1-phosphate <=> D-Ribose 5-phosphate (R01057, EC 5.4.2.2). Catalysed by phosphoglucomutase: ETR14_14600.
- XTP => Xanthosine 5'-phosphate. XTP + H2O <=> Xanthosine 5'-phosphate + Diphosphate (R02720, EC 3.6.1.66). Catalysed by XTP/dITP diphosphohydrolase: rdgB.
- dIDP <=> dITP. ATP + dIDP <=> ADP + dITP (R03530, EC 2.7.4.6). Catalysed by nucleoside-diphosphate kinase: ETR14_23820.
- dITP => 2'-Deoxyinosine 5'-phosphate. dITP + H2O <=> 2'-Deoxyinosine 5'-phosphate + Diphosphate (R03531, EC 3.6.1.66). Catalysed by XTP/dITP diphosphohydrolase: rdgB.
- 3'-AMP => Adenosine. 3'-AMP + H2O <=> Adenosine + Orthophosphate (R01562, EC 3.1.3.6). Catalysed by 5'/3'-nucleotidase: surE.
- Guanosine 3'-phosphate => Guanosine. Guanosine 3'-phosphate + H2O <=> Guanosine + Orthophosphate (R02148, EC 3.1.3.6). Catalysed by 5'/3'-nucleotidase: surE.
- Sulfate => Adenylyl sulfate. ATP + Sulfate <=> Diphosphate + Adenylyl sulfate (R00529, EC 2.7.7.4). Catalysed by bifunctional enzyme CysN/CysC: cysC (ETR14_09775), cysN (ETR14_17095); sulfate adenylyltransferase subunit 1: cysN (ETR14_12710); sulfate adenylyltransferase subunit 2: cysD (ETR14_09780), cysD (ETR14_12705), cysD (ETR14_17100).
- Adenylyl sulfate => 3'-Phosphoadenylyl sulfate. ATP + Adenylyl sulfate <=> ADP + 3'-Phosphoadenylyl sulfate (R00509, EC 2.7.1.25). Catalysed by bifunctional enzyme CysN/CysC: cysC, cysN.

Name of this pathway: Purine metabolism - Sphingosinicella sp. BN140058
KEGG pathway sphs00230
Class: Metabolism > Nucleotide metabolism

[Modules complete in this genome]
- De novo purine biosynthesis, PRPP + glutamine => IMP (M00048)
- Adenine ribonucleotide biosynthesis, IMP => ADP,ATP (M00049)
- Guanine ribonucleotide biosynthesis, IMP => GDP,GTP (M00050)
- Deoxyribonucleotide biosynthesis, ADP/GDP/CDP/UDP => dATP/dGTP/dCTP/dUTP (M00053)
- PRPP biosynthesis, ribose-5P => PRPP (M00005)
- Adenine ribonucleotide degradation, AMP => Urate (M00958)
